Organism: Brassica napus
Source: MapMan bin assignment (PLAZA 5.0)

Deubiquitinase (10):
A01p21460, A03p49610, A06p04190, A06p07420, A08p04430, C01p26800, C05p08920, C06p03390, C07p47670, C08p04720

Deubiquitinase recruiting protein (4):
A06p11140, A09p61550, C05p13260, C08p45140

MapMan bin: Vesicle trafficking > endocytic trafficking > ubiquitylated cargo adaptation > cargo deubiquitination
Identifier: 22.4.3.2
Parent bin: Vesicle trafficking > endocytic trafficking > ubiquitylated cargo adaptation
Child terms with annotated genes: Vesicle trafficking > endocytic trafficking > ubiquitylated cargo adaptation > cargo deubiquitination > deubiquitinase (AMSH) (10); Vesicle trafficking > endocytic trafficking > ubiquitylated cargo adaptation > cargo deubiquitination > deubiquitinase recruiting protein (BRO1) (4)
